Organism: Rattus norvegicus (translated from human by orthology)
Evidence: text mining, prediction, high-throughput screens or automatic expansion of pathway diagrams; not curated as such by hand

Text-mined or predicted regulation:
1. Transcription factors without a cited paper, each regulates transcription of [this gene product]: A0A8I5ZMQ8, Egr1, Ets1, Hnf4a, Mitf, Tfap2c, Zfp263 [PAZAR, DoRothEA confidence D]; Spi1 [ENCODE-proximal]

Target: A0A8I6A2U8
Identifier: A0A8I6A2U8